# Cell cycle organisation > DNA replication > preinitiation > origin recognition complex > component ORC3

Organism: Musa acuminata
Source: MapMan bin assignment (PLAZA 5.0)

Genes assigned to this bin (1):
- Ma02_g19630

Identifier: 13.2.1.1.3
Parent bin: Cell cycle organisation > DNA replication > preinitiation > origin recognition complex
